Organism: Ignavibacterium album JCM 16511. Proteins placed by automatic annotation (unreviewed entries).

Sub-pathway: chorismate from D-erythrose 4-phosphate and phosphoenolpyruvate
Step 2 of 7: 3-dehydroquinate synthase (EC 4.2.3.4). Genes: aroB (IALB_0820, I0AHS5)
  7-phospho-2-dehydro-3-deoxy-D-arabino-heptonate = 3-dehydroquinate + phosphate [RHEA:21968]
Step 3 of 7: 3-dehydroquinate dehydratase (EC 4.2.1.10). Genes: aroQ (IALB_1582, I0AJY3)
  3-dehydroquinate = 3-dehydroshikimate + H2O [RHEA:21096]
Step 4 of 7: shikimate dehydrogenase (NADP(+)) (EC 1.1.1.25). Genes: aroE (IALB_1073, I0AIH7)
  shikimate + NADP(+) = 3-dehydroshikimate + NADPH + H(+) [RHEA:17737]
Step 5 of 7: shikimate kinase (EC 2.7.1.71). Genes: aro (IALB_0819, I0AHS4)
  shikimate + ATP = 3-phosphoshikimate + ADP + H(+) [RHEA:13121]
Step 6 of 7: 3-phosphoshikimate 1-carboxyvinyltransferase (EC 2.5.1.19). Genes: aroA (IALB_1804, I0AKK4)
  3-phosphoshikimate + phosphoenolpyruvate = 5-O-(1-carboxyvinyl)-3-phosphoshikimate + phosphate [RHEA:21256]
Step 7 of 7: chorismate synthase (EC 4.2.3.5). Genes: aroC (IALB_1756, I0AKF6)
  5-O-(1-carboxyvinyl)-3-phosphoshikimate = chorismate + phosphate [RHEA:21020]

Pathway: chorismate biosynthesis (metabolic intermediate biosynthesis) in Ignavibacterium album JCM 16511.
